Fatty Acid Degradation in Spirosoma endophyticum DSM 26130
Subsystem of EMBL GEMs Spirosoma endophyticum DSM 26130, a genome-scale metabolic model of Spirosoma endophyticum DSM 26130. It holds 3 reactions and 5 genes.
The model file names no subsystems; reactions are grouped by the subsystem or pathway that their identifiers have in BiGG, VMH, KEGG or MetaCyc, so a group may be only a fragment of its pathway.

1. Acyl-CoA dehydrogenase (butanoyl-CoA), EC 1.3.99.2
   Crotonoyl-CoA + H+ + NADH -> Butanoyl-CoA + NAD+  (cytosol)
   Genes: WP_093825466.1 or WP_093829532.1 or WP_093829971.1 or WP_093830933.1

2. Acyl-CoA dehydrogenase (hexanoyl-CoA), EC 1.3.1.44
   H+ + Trans-Hex-2-enoyl-CoA + NADH -> Hexanoyl-CoA (n-C6:0CoA) + NAD+  (cytosol)
   Genes: WP_093829532.1 or WP_093829971.1

3. Fatty acid  CoA ligase  tetradecanoate
   ATP + CoA + Tetradecanoate (n-C14:0) -> AMP + Diphosphate + Tetradecanoyl-CoA (n-C14:0CoA)  (cytosol)
   Genes: WP_093832614.1

Genes: WP_093825466.1, WP_093829532.1, WP_093829971.1, WP_093830933.1, WP_093832614.1